Drug metabolism - cytochrome P450 - Frieseomelitta varia
KEGG pathway fvi00982
Organism: Frieseomelitta varia (Eukaryotes > Animals > Insects > Hymenoptera)
Derived from the reference map by orthology, which does not show that the pathway is active here.
Class: Metabolism > Xenobiotics biodegradation and metabolism

Reactions
  Morphine (BAN) => Morphine-3-glucuronide. Morphine + UDP-glucuronate <=> Morphine-3-glucuronide + UDP (R08262, EC 2.4.1.17). Catalysed by glucuronosyltransferase: 122529470, 122529473, 122539027, 122532967, 122532968, 122532969, 122534382, 122534712, 122531679.
  Morphine (BAN) => Morphine-6-glucuronide. Morphine + UDP-glucuronate <=> Morphine-6-glucuronide + UDP (R08263, EC 2.4.1.17). Catalysed by glucuronosyltransferase: 122529470, 122529473, 122539027, 122532967, 122532968, 122532969, 122534382, 122534712, 122531679.
  Codeine (USP) => Codeine-6-glucuronide. UDP-glucuronate + Codeine <=> UDP + Codeine-6-glucuronide (R08261, EC 2.4.1.17). Catalysed by glucuronosyltransferase: 122529470, 122529473, 122539027, 122532967, 122532968, 122532969, 122534382, 122534712, 122531679.
  Aldophosphamide => 4-Glutathionyl cyclophosphamide. Aldophosphamide + Glutathione <=> 4-Glutathionyl cyclophosphamide + H2O (R08280, EC 2.5.1.18). Catalysed by glutathione S-transferase: 122530992, 122532997, 122533019, gfzf (122528451); prostaglandin-H2 D-isomerase / glutathione transferase: GstS4 (122532827), GstS1 (122533914), 122533933.
  Aldophosphamide => Alcophosphamide. Aldophosphamide + NADH + H+ <=> Alcophosphamide + NAD+ (R08281, EC 1.1.1.1). Catalysed by S-(hydroxymethyl)glutathione dehydrogenase / alcohol dehydrogenase: Fdh (122527583).
  Aldophosphamide => Carboxyphosphamide. Aldophosphamide + NAD+ + H2O <=> Carboxyphosphamide + NADH + H+ (R08282, EC 1.2.1.5). Catalysed by aldehyde dehydrogenase (NAD(P)+): Aldh-III (122536627).
  Aldophosphamide => Carboxyphosphamide. Aldophosphamide + NADP+ + H2O <=> Carboxyphosphamide + NADPH + H+ (R08283, EC 1.2.1.5). Catalysed by aldehyde dehydrogenase (NAD(P)+): Aldh-III.
  2-Phenyl-1,3-propanediol monocarbamate => 3-Carbamoyl-2-phenylpropionaldehyde. 2-Phenyl-1,3-propanediol monocarbamate + NAD+ <=> 3-Carbamoyl-2-phenylpropionaldehyde + NADH + H+ (R08306, EC 1.1.1.1). Catalysed by S-(hydroxymethyl)glutathione dehydrogenase / alcohol dehydrogenase: Fdh.
  3-Carbamoyl-2-phenylpropionaldehyde => 3-Carbamoyl-2-phenylpropionic acid. 3-Carbamoyl-2-phenylpropionaldehyde + NAD+ + H2O <=> 3-Carbamoyl-2-phenylpropionic acid + NADH + H+ (R08307, EC 1.2.1.5). Catalysed by aldehyde dehydrogenase (NAD(P)+): Aldh-III.
  4-Hydroxy-5-phenyltetrahydro-1,3-oxazin-2-one => 5-Phenyl-1,3-oxazinane-2,4-dione. 4-Hydroxy-5-phenyltetrahydro-1,3-oxazin-2-one + NAD+ <=> 5-Phenyl-1,3-oxazinane-2,4-dione + NADH + H+ (R08310, EC 1.1.1.1). Catalysed by S-(hydroxymethyl)glutathione dehydrogenase / alcohol dehydrogenase: Fdh.
